Gut microbiome atlas model msp_1679: Inositol phosphate metabolism
Organism: unclassified Niameybacter (metagenomic species pangenome msp_1679)
3 reactions.
The model file names no subsystems; reactions are grouped by the subsystem or pathway that their identifiers have in BiGG, VMH, KEGG or MetaCyc, so a group may be only a fragment of its pathway.

reaction | equation | compartment | EC | gene rule | PMID
rxn00881: myo-Inositol 1-phosphate phosphahydrolase | H2O + Inositol 1-phosphate => Phosphate + H+ + L-Inositol | cytosol | 3.1.3.25 | - | -
rxn00882: myo-Inositol 4-phosphate phosphahydrolase | H2O + Inositol 4-phosphate => Phosphate + H+ + L-Inositol | cytosol | 3.1.3.25 | - | -
rxn02007: 2,4,6/3,5-Pentahydroxycyclohexanone hydro-lyase | 2-Inosose => H2O + DKDI | cytosol | 4.2.1.44 | - | -